# Zpz_sc03056.1.g00060.1.am.mk targets (part 2 of 2)

Organism: Zoysia pacifica
Source: PlantRegMap

Genes with the motif in their promoter, continued:
Zpz_sc01008.1.g00240.1.sm.mk, Zpz_sc01019.1.g00010.1.am.mk, Zpz_sc01022.1.g00120.1.sm.mk, Zpz_sc01022.1.g00170.1.sm.mkhc, Zpz_sc01023.1.g00070.1.am.mk, Zpz_sc01024.1.g00020.1.sm.mk, Zpz_sc01024.1.g00040.1.sm.mk, Zpz_sc01029.1.g00120.1.am.mkhc, Zpz_sc01031.1.g00080.1.am.mk, Zpz_sc01032.1.g00040.1.sm.mk, Zpz_sc01032.1.g00260.1.am.mk, Zpz_sc01039.1.g00020.1.sm.mkhc, Zpz_sc01043.1.g00070.1.am.mk, Zpz_sc01043.1.g00090.1.sm.mk, Zpz_sc01043.1.g00130.1.am.mk, Zpz_sc01048.1.g00130.1.am.mk, Zpz_sc01051.1.g00220.1.am.mk, Zpz_sc01053.1.g00060.1.am.mk, Zpz_sc01056.1.g00170.1.am.mk, Zpz_sc01057.1.g00050.1.sm.mkhc, Zpz_sc01057.1.g00090.1.sm.mk, Zpz_sc01057.1.g00200.1.am.mk, Zpz_sc01066.1.g00160.1.am.mkhc, Zpz_sc01067.1.g00290.1.sm.mk, Zpz_sc01068.1.g00050.1.sm.mk,
Zpz_sc01070.1.g00050.1.am.mk, Zpz_sc01070.1.g00060.1.sm.mkhc, Zpz_sc01070.1.g00220.1.am.mkhc, Zpz_sc01073.1.g00060.1.sm.mkhc, Zpz_sc01075.1.g00130.1.sm.mk, Zpz_sc01078.1.g00050.1.am.mk, Zpz_sc01078.1.g00240.1.sm.mk, Zpz_sc01081.1.g00040.1.am.mk, Zpz_sc01088.1.g00230.1.sm.mk, Zpz_sc01098.1.g00140.1.am.mk, Zpz_sc01098.1.g00180.1.am.mk, Zpz_sc01101.1.g00030.1.sm.mk, Zpz_sc01101.1.g00240.1.am.mk, Zpz_sc01105.1.g00040.1.sm.mkhc, Zpz_sc01105.1.g00050.1.am.mk, Zpz_sc01109.1.g00110.1.sm.mkhc, Zpz_sc01110.1.g00110.1.sm.mkhc, Zpz_sc01116.1.g00120.1.sm.mkhc, Zpz_sc01117.1.g00110.1.am.mk, Zpz_sc01125.1.g00050.1.am.mk, Zpz_sc01126.1.g00200.1.sm.mk, Zpz_sc01128.1.g00270.1.sm.mkhc, Zpz_sc01128.1.g00280.1.am.mkhc, Zpz_sc01130.1.g00040.1.sm.mk, Zpz_sc01130.1.g00110.1.am.mk,
Zpz_sc01135.1.g00030.1.am.mk, Zpz_sc01136.1.g00070.1.am.mk, Zpz_sc01141.1.g00010.1.sm.mk, Zpz_sc01141.1.g00150.1.am.mk, Zpz_sc01142.1.g00080.1.sm.mk, Zpz_sc01150.1.g00120.1.sm.mk, Zpz_sc01151.1.g00070.1.sm.mk, Zpz_sc01153.1.g00010.1.sm.mk, Zpz_sc01156.1.g00060.1.am.mk, Zpz_sc01156.1.g00120.1.sm.mkhc, Zpz_sc01157.1.g00050.1.am.mk, Zpz_sc01157.1.g00080.1.sm.mk, Zpz_sc01160.1.g00200.1.am.mk, Zpz_sc01160.1.g00210.1.am.mk, Zpz_sc01164.1.g00130.1.am.mk, Zpz_sc01164.1.g00170.1.am.mk, Zpz_sc01165.1.g00080.1.am.mk, Zpz_sc01172.1.g00010.1.sm.mk, Zpz_sc01172.1.g00020.1.am.mk, Zpz_sc01172.1.g00170.1.am.mk, Zpz_sc01174.1.g00120.1.am.mk, Zpz_sc01180.1.g00110.1.am.mk, Zpz_sc01181.1.g00030.1.am.mk, Zpz_sc01181.1.g00090.1.sm.mk, Zpz_sc01183.1.g00010.1.am.mk,
Zpz_sc01184.1.g00070.1.sm.mk, Zpz_sc01184.1.g00080.1.am.mk, Zpz_sc01185.1.g00150.1.am.mk, Zpz_sc01186.1.g00140.1.sm.mk, Zpz_sc01187.1.g00110.1.sm.mk, Zpz_sc01190.1.g00100.1.am.mk, Zpz_sc01194.1.g00170.1.sm.mk, Zpz_sc01197.1.g00080.1.sm.mkhc, Zpz_sc01198.1.g00020.1.sm.mkhc, Zpz_sc01198.1.g00110.1.am.mk, Zpz_sc01205.1.g00030.1.am.mk, Zpz_sc01205.1.g00140.1.sm.mk, Zpz_sc01209.1.g00010.1.am.mk, Zpz_sc01215.1.g00070.1.am.mk, Zpz_sc01215.1.g00090.1.am.mk, Zpz_sc01218.1.g00080.1.am.mk, Zpz_sc01220.1.g00100.1.sm.mkhc, Zpz_sc01224.1.g00190.1.sm.mk, Zpz_sc01224.1.g00220.1.sm.mk, Zpz_sc01229.1.g00010.1.am.mk, Zpz_sc01229.1.g00080.1.am.mk, Zpz_sc01231.1.g00060.1.sm.mk, Zpz_sc01233.1.g00010.1.sm.mkhc, Zpz_sc01235.1.g00220.1.sm.mk, Zpz_sc01237.1.g00100.1.am.mk,
Zpz_sc01239.1.g00050.1.am.mkhc, Zpz_sc01251.1.g00120.1.am.mkhc, Zpz_sc01252.1.g00040.1.sm.mk, Zpz_sc01256.1.g00140.1.sm.mkhc, Zpz_sc01264.1.g00030.1.am.mk, Zpz_sc01266.1.g00130.1.sm.mkhc, Zpz_sc01266.1.g00230.1.am.mk, Zpz_sc01268.1.g00020.1.am.mk, Zpz_sc01268.1.g00030.1.am.mk, Zpz_sc01269.1.g00100.1.am.mk, Zpz_sc01270.1.g00140.1.sm.mkhc, Zpz_sc01275.1.g00170.1.am.mk, Zpz_sc01275.1.g00180.1.am.mk, Zpz_sc01275.1.g00220.1.am.mk, Zpz_sc01279.1.g00020.1.am.mk, Zpz_sc01280.1.g00010.1.am.mk, Zpz_sc01280.1.g00160.1.am.mk, Zpz_sc01280.1.g00170.1.am.mk, Zpz_sc01284.1.g00040.1.am.mk, Zpz_sc01287.1.g00120.1.sm.mk, Zpz_sc01288.1.g00060.1.am.mk, Zpz_sc01289.1.g00100.1.am.mkhc, Zpz_sc01290.1.g00010.1.am.mk, Zpz_sc01297.1.g00170.1.am.mk, Zpz_sc01297.1.g00180.1.am.mk,
Zpz_sc01306.1.g00010.1.sm.mk, Zpz_sc01308.1.g00050.1.sm.mkhc, Zpz_sc01313.1.g00040.1.sm.mk, Zpz_sc01333.1.g00150.1.am.mk, Zpz_sc01339.1.g00030.1.sm.mkhc, Zpz_sc01341.1.g00100.1.am.mk, Zpz_sc01346.1.g00060.1.am.mkhc, Zpz_sc01346.1.g00080.1.sm.mkhc, Zpz_sc01346.1.g00170.1.am.mk, Zpz_sc01349.1.g00010.1.am.mk, Zpz_sc01355.1.g00090.1.sm.mk, Zpz_sc01364.1.g00160.1.am.mk, Zpz_sc01365.1.g00080.1.am.mk, Zpz_sc01372.1.g00050.1.sm.mkhc, Zpz_sc01380.1.g00070.1.am.mk, Zpz_sc01380.1.g00080.1.sm.mk, Zpz_sc01383.1.g00070.1.am.mk, Zpz_sc01388.1.g00070.1.am.mk, Zpz_sc01397.1.g00080.1.am.mkhc, Zpz_sc01400.1.g00080.1.sm.mkhc, Zpz_sc01404.1.g00010.1.am.mk, Zpz_sc01405.1.g00170.1.sm.mk, Zpz_sc01405.1.g00180.1.am.mk, Zpz_sc01417.1.g00150.1.am.mkhc, Zpz_sc01420.1.g00080.1.am.mk,
Zpz_sc01427.1.g00170.1.am.mk, Zpz_sc01431.1.g00140.1.am.mk, Zpz_sc01434.1.g00100.1.sm.mkhc, Zpz_sc01443.1.g00010.1.am.mkhc, Zpz_sc01443.1.g00080.1.am.mk, Zpz_sc01447.1.g00050.1.sm.mkhc, Zpz_sc01450.1.g00060.1.sm.mk, Zpz_sc01458.1.g00140.1.am.mkhc, Zpz_sc01460.1.g00060.1.am.mk, Zpz_sc01463.1.g00010.1.am.mk, Zpz_sc01466.1.g00040.1.sm.mkhc, Zpz_sc01466.1.g00160.1.am.mk, Zpz_sc01476.1.g00040.1.am.mk, Zpz_sc01479.1.g00140.1.es.mkhc, Zpz_sc01499.1.g00070.1.am.mk, Zpz_sc01499.1.g00130.1.am.mk, Zpz_sc01505.1.g00050.1.sm.mkhc, Zpz_sc01507.1.g00030.1.sm.mkhc, Zpz_sc01507.1.g00120.1.sm.mkhc, Zpz_sc01511.1.g00080.1.sm.mk, Zpz_sc01513.1.g00080.1.am.mk, Zpz_sc01522.1.g00090.1.am.mk, Zpz_sc01524.1.g00060.1.sm.mkhc, Zpz_sc01532.1.g00080.1.am.mk, Zpz_sc01533.1.g00030.1.sm.mkhc,
Zpz_sc01536.1.g00060.1.sm.mkhc, Zpz_sc01536.1.g00070.1.am.mk, Zpz_sc01537.1.g00040.1.am.mk, Zpz_sc01541.1.g00090.1.am.mk, Zpz_sc01546.1.g00020.1.am.mkhc, Zpz_sc01548.1.g00030.1.am.mk, Zpz_sc01552.1.g00070.1.sm.mk, Zpz_sc01559.1.g00250.1.am.mk, Zpz_sc01563.1.g00030.1.sm.mk, Zpz_sc01571.1.g00010.1.am.mk, Zpz_sc01577.1.g00100.1.am.mk, Zpz_sc01579.1.g00140.1.am.mkhc, Zpz_sc01581.1.g00080.1.sm.mk, Zpz_sc01581.1.g00100.1.am.mkhc, Zpz_sc01587.1.g00060.1.am.mk, Zpz_sc01591.1.g00200.1.am.mk, Zpz_sc01596.1.g00120.1.am.mk, Zpz_sc01602.1.g00140.1.am.mkhc, Zpz_sc01606.1.g00090.1.sm.mk, Zpz_sc01607.1.g00080.1.sm.mkhc, Zpz_sc01610.1.g00150.1.es.mkhc, Zpz_sc01611.1.g00030.1.am.mk, Zpz_sc01614.1.g00050.1.am.mk, Zpz_sc01619.1.g00140.1.am.mk, Zpz_sc01627.1.g00070.1.sm.mkhc,
Zpz_sc01633.1.g00160.1.am.mk, Zpz_sc01634.1.g00110.1.am.mkhc, Zpz_sc01637.1.g00080.1.sm.mkhc, Zpz_sc01656.1.g00060.1.sm.mkhc, Zpz_sc01657.1.g00170.1.sm.mkhc, Zpz_sc01658.1.g00070.1.am.mk, Zpz_sc01662.1.g00160.1.sm.mk, Zpz_sc01668.1.g00190.1.am.mk, Zpz_sc01669.1.g00010.1.am.mk, Zpz_sc01674.1.g00010.1.am.mk, Zpz_sc01674.1.g00030.1.am.mk, Zpz_sc01685.1.g00050.1.am.mk, Zpz_sc01693.1.g00030.1.sm.mk, Zpz_sc01696.1.g00020.1.am.mk, Zpz_sc01707.1.g00160.1.sm.mkhc, Zpz_sc01708.1.g00010.1.sm.mk, Zpz_sc01709.1.g00060.1.sm.mkhc, Zpz_sc01709.1.g00070.1.sm.mkhc, Zpz_sc01713.1.g00050.1.am.mk, Zpz_sc01713.1.g00060.1.am.mk, Zpz_sc01717.1.g00060.1.am.mk, Zpz_sc01724.1.g00080.1.sm.mkhc, Zpz_sc01728.1.g00070.1.am.mk, Zpz_sc01748.1.g00150.1.sm.mk, Zpz_sc01748.1.g00170.1.am.mk,
Zpz_sc01751.1.g00010.1.sm.mkhc, Zpz_sc01757.1.g00010.1.am.mk, Zpz_sc01757.1.g00020.1.am.mk, Zpz_sc01757.1.g00130.1.sm.mk, Zpz_sc01758.1.g00030.1.sm.mkhc, Zpz_sc01759.1.g00060.1.am.mkhc, Zpz_sc01761.1.g00070.1.sm.mk, Zpz_sc01767.1.g00020.1.am.mk, Zpz_sc01772.1.g00080.1.sm.mk, Zpz_sc01775.1.g00130.1.es.mkhc, Zpz_sc01776.1.g00040.1.sm.mk, Zpz_sc01779.1.g00090.1.am.mkhc, Zpz_sc01784.1.g00170.1.am.mkhc, Zpz_sc01791.1.g00070.1.am.mk, Zpz_sc01792.1.g00110.1.am.mk, Zpz_sc01805.1.g00030.1.am.mk, Zpz_sc01812.1.g00080.1.sm.mk, Zpz_sc01815.1.g00180.1.am.mk, Zpz_sc01816.1.g00040.1.sm.mkhc, Zpz_sc01821.1.g00100.1.sm.mkhc, Zpz_sc01824.1.g00030.1.am.mk, Zpz_sc01828.1.g00060.1.sm.mkhc, Zpz_sc01829.1.g00070.1.sm.mkhc, Zpz_sc01841.1.g00020.1.am.mk, Zpz_sc01843.1.g00120.1.sm.mkhc,
Zpz_sc01843.1.g00130.1.sm.mk, Zpz_sc01845.1.g00060.1.sm.mkhc, Zpz_sc01846.1.g00020.1.sm.mkhc, Zpz_sc01853.1.g00010.1.sm.mk, Zpz_sc01855.1.g00030.1.sm.mk, Zpz_sc01857.1.g00100.1.sm.mkhc, Zpz_sc01859.1.g00080.1.sm.mk, Zpz_sc01865.1.g00060.1.sm.mkhc, Zpz_sc01869.1.g00030.1.sm.mkhc, Zpz_sc01872.1.g00010.1.am.mk, Zpz_sc01885.1.g00010.1.sm.mk, Zpz_sc01888.1.g00090.1.sm.mkhc, Zpz_sc01890.1.g00050.1.sm.mk, Zpz_sc01890.1.g00060.1.am.mk, Zpz_sc01896.1.g00060.1.sm.mkhc, Zpz_sc01898.1.g00030.1.es.mkhc, Zpz_sc01902.1.g00060.1.sm.mkhc, Zpz_sc01907.1.g00110.1.am.mk, Zpz_sc01908.1.g00040.1.am.mk, Zpz_sc01913.1.g00100.1.am.mk, Zpz_sc01914.1.g00070.1.am.mkhc, Zpz_sc01934.1.g00020.1.am.mk, Zpz_sc01940.1.g00010.1.sm.mk, Zpz_sc01941.1.g00150.1.sm.mkhc, Zpz_sc01946.1.g00040.1.sm.mkhc,
Zpz_sc01947.1.g00020.1.am.mk, Zpz_sc01948.1.g00100.1.sm.mkhc, Zpz_sc01958.1.g00060.1.am.mk, Zpz_sc01968.1.g00010.1.sm.mkhc, Zpz_sc01971.1.g00050.1.am.mk, Zpz_sc01972.1.g00060.1.am.mk, Zpz_sc01974.1.g00090.1.sm.mk, Zpz_sc01977.1.g00160.1.am.mk, Zpz_sc01982.1.g00060.1.am.mk, Zpz_sc01985.1.g00010.1.am.mk, Zpz_sc01991.1.g00010.1.sm.mkhc, Zpz_sc01994.1.g00060.1.sm.mk, Zpz_sc01996.1.g00070.1.am.mk, Zpz_sc02000.1.g00030.1.sm.mkhc, Zpz_sc02004.1.g00010.1.sm.mk, Zpz_sc02011.1.g00020.1.am.mk, Zpz_sc02012.1.g00040.1.sm.mk, Zpz_sc02016.1.g00170.1.sm.mk, Zpz_sc02016.1.g00190.1.sm.mk, Zpz_sc02017.1.g00030.1.am.mk, Zpz_sc02017.1.g00060.1.sm.mkhc, Zpz_sc02020.1.g00140.1.am.mk, Zpz_sc02022.1.g00050.1.am.mkhc, Zpz_sc02031.1.g00010.1.am.mk, Zpz_sc02036.1.g00010.1.am.mk,
Zpz_sc02048.1.g00030.1.am.mk, Zpz_sc02054.1.g00010.1.am.mk, Zpz_sc02080.1.g00070.1.am.mk, Zpz_sc02084.1.g00070.1.am.mkhc, Zpz_sc02090.1.g00010.1.sm.mk, Zpz_sc02092.1.g00090.1.am.mk, Zpz_sc02092.1.g00100.1.sm.mk, Zpz_sc02095.1.g00090.1.am.mk, Zpz_sc02095.1.g00160.1.am.mk, Zpz_sc02105.1.g00010.1.am.mk, Zpz_sc02110.1.g00040.1.am.mk, Zpz_sc02113.1.g00020.1.sm.mkhc, Zpz_sc02113.1.g00030.1.sm.mkhc, Zpz_sc02114.1.g00020.1.sm.mk, Zpz_sc02117.1.g00060.1.sm.mkhc, Zpz_sc02118.1.g00110.1.sm.mk, Zpz_sc02118.1.g00140.1.am.mk, Zpz_sc02120.1.g00040.1.am.mk, Zpz_sc02125.1.g00120.1.am.mk, Zpz_sc02125.1.g00140.1.am.mk, Zpz_sc02126.1.g00030.1.sm.mk, Zpz_sc02126.1.g00090.1.sm.mk, Zpz_sc02130.1.g00120.1.sm.mk, Zpz_sc02141.1.g00020.1.sm.mk, Zpz_sc02156.1.g00170.1.am.mk,
Zpz_sc02174.1.g00120.1.sm.mk, Zpz_sc02181.1.g00020.1.sm.mk, Zpz_sc02181.1.g00140.1.sm.mkhc, Zpz_sc02190.1.g00050.1.sm.mkhc, Zpz_sc02191.1.g00020.1.sm.mkhc, Zpz_sc02191.1.g00030.1.sm.mk, Zpz_sc02192.1.g00020.1.am.mk, Zpz_sc02195.1.g00080.1.sm.mkhc, Zpz_sc02195.1.g00090.1.am.mk, Zpz_sc02213.1.g00060.1.sm.mkhc, Zpz_sc02216.1.g00030.1.am.mk, Zpz_sc02232.1.g00150.1.am.mk, Zpz_sc02240.1.g00090.1.am.mkhc, Zpz_sc02243.1.g00040.1.am.mkhc, Zpz_sc02245.1.g00070.1.es.mkhc, Zpz_sc02250.1.g00090.1.am.mk, Zpz_sc02255.1.g00040.1.am.mk, Zpz_sc02275.1.g00060.1.am.mk, Zpz_sc02276.1.g00050.1.am.mk, Zpz_sc02280.1.g00030.1.am.mkhc, Zpz_sc02285.1.g00170.1.am.mk, Zpz_sc02285.1.g00180.1.am.mk, Zpz_sc02315.1.g00020.1.am.mk, Zpz_sc02318.1.g00040.1.am.mk, Zpz_sc02321.1.g00020.1.sm.mkhc,
Zpz_sc02324.1.g00030.1.sm.mkhc, Zpz_sc02325.1.g00030.1.am.mkhc, Zpz_sc02326.1.g00080.1.am.mkhc, Zpz_sc02326.1.g00090.1.am.mk, Zpz_sc02328.1.g00060.1.am.mk, Zpz_sc02336.1.g00140.1.sm.mkhc, Zpz_sc02339.1.g00030.1.am.mk, Zpz_sc02340.1.g00050.1.am.mk, Zpz_sc02357.1.g00020.1.am.mk, Zpz_sc02360.1.g00030.1.am.mk, Zpz_sc02361.1.g00100.1.am.mk, Zpz_sc02363.1.g00010.1.am.mk, Zpz_sc02370.1.g00010.1.am.mk, Zpz_sc02372.1.g00110.1.am.mk, Zpz_sc02375.1.g00070.1.am.mk, Zpz_sc02385.1.g00010.1.am.mk, Zpz_sc02386.1.g00040.1.sm.mkhc, Zpz_sc02395.1.g00110.1.am.mk, Zpz_sc02395.1.g00120.1.sm.mk, Zpz_sc02398.1.g00070.1.am.mk, Zpz_sc02399.1.g00030.1.am.mk, Zpz_sc02399.1.g00040.1.am.mk, Zpz_sc02401.1.g00070.1.sm.mkhc, Zpz_sc02409.1.g00120.1.am.mk, Zpz_sc02416.1.g00060.1.am.mkhc,
Zpz_sc02426.1.g00030.1.am.mk, Zpz_sc02448.1.g00120.1.am.mk, Zpz_sc02451.1.g00040.1.sm.mkhc, Zpz_sc02463.1.g00040.1.sm.mk, Zpz_sc02463.1.g00130.1.am.mk, Zpz_sc02468.1.g00140.1.sm.mkhc, Zpz_sc02476.1.g00030.1.am.mk, Zpz_sc02489.1.g00100.1.am.mk, Zpz_sc02490.1.g00010.1.am.mk, Zpz_sc02491.1.g00100.1.sm.mk, Zpz_sc02501.1.g00030.1.am.mk, Zpz_sc02501.1.g00050.1.am.mk, Zpz_sc02502.1.g00020.1.sm.mkhc, Zpz_sc02506.1.g00090.1.sm.mk, Zpz_sc02508.1.g00020.1.am.mk, Zpz_sc02518.1.g00080.1.sm.mkhc, Zpz_sc02524.1.g00080.1.am.mk, Zpz_sc02524.1.g00090.1.sm.mkhc, Zpz_sc02524.1.g00100.1.sm.mkhc, Zpz_sc02534.1.g00010.1.sm.mkhc, Zpz_sc02551.1.g00040.1.am.mk, Zpz_sc02558.1.g00080.1.am.mk, Zpz_sc02570.1.g00030.1.sm.mk, Zpz_sc02577.1.g00120.1.sm.mk, Zpz_sc02579.1.g00010.1.am.mk,
Zpz_sc02580.1.g00090.1.am.mk, Zpz_sc02590.1.g00020.1.am.mkhc, Zpz_sc02595.1.g00120.1.am.mk, Zpz_sc02600.1.g00120.1.sm.mkhc, Zpz_sc02604.1.g00020.1.es.mkhc, Zpz_sc02606.1.g00110.1.am.mk, Zpz_sc02612.1.g00080.1.am.mk, Zpz_sc02618.1.g00070.1.am.mk, Zpz_sc02620.1.g00100.1.sm.mk, Zpz_sc02620.1.g00130.1.am.mk, Zpz_sc02625.1.g00010.1.sm.mkhc, Zpz_sc02629.1.g00020.1.am.mk, Zpz_sc02629.1.g00060.1.am.mk, Zpz_sc02629.1.g00070.1.sm.mkhc, Zpz_sc02633.1.g00080.1.am.mk, Zpz_sc02634.1.g00020.1.am.mk, Zpz_sc02650.1.g00020.1.am.mk, Zpz_sc02651.1.g00020.1.am.mkhc, Zpz_sc02658.1.g00040.1.am.mk, Zpz_sc02658.1.g00050.1.am.mk, Zpz_sc02661.1.g00050.1.am.mk, Zpz_sc02662.1.g00030.1.am.mk, Zpz_sc02674.1.g00010.1.am.mk, Zpz_sc02674.1.g00020.1.sm.mk, Zpz_sc02679.1.g00110.1.am.mk,
Zpz_sc02688.1.g00050.1.sm.mk, Zpz_sc02689.1.g00020.1.am.mk, Zpz_sc02703.1.g00060.1.am.mk, Zpz_sc02705.1.g00050.1.sm.mk, Zpz_sc02706.1.g00060.1.am.mk, Zpz_sc02715.1.g00020.1.am.mk, Zpz_sc02715.1.g00030.1.sm.mkhc, Zpz_sc02731.1.g00050.1.sm.mkhc, Zpz_sc02750.1.g00030.1.am.mk, Zpz_sc02751.1.g00050.1.am.mk, Zpz_sc02759.1.g00020.1.sm.mk, Zpz_sc02759.1.g00060.1.am.mkhc, Zpz_sc02772.1.g00010.1.sm.mkhc, Zpz_sc02781.1.g00030.1.sm.mk, Zpz_sc02782.1.g00020.1.am.mk, Zpz_sc02782.1.g00070.1.am.mk, Zpz_sc02794.1.g00020.1.sm.mkhc, Zpz_sc02814.1.g00010.1.es.mkhc, Zpz_sc02815.1.g00130.1.am.mkhc, Zpz_sc02827.1.g00050.1.am.mk, Zpz_sc02833.1.g00080.1.am.mk, Zpz_sc02834.1.g00020.1.sm.mkhc, Zpz_sc02834.1.g00050.1.am.mk, Zpz_sc02837.1.g00080.1.sm.mk, Zpz_sc02843.1.g00050.1.am.mk,
Zpz_sc02851.1.g00110.1.sm.mk, Zpz_sc02851.1.g00120.1.sm.mk, Zpz_sc02857.1.g00020.1.sm.mkhc, Zpz_sc02863.1.g00020.1.sm.mkhc, Zpz_sc02864.1.g00020.1.am.mk, Zpz_sc02877.1.g00020.1.sm.mk, Zpz_sc02892.1.g00040.1.am.mk, Zpz_sc02899.1.g00020.1.am.mk, Zpz_sc02902.1.g00030.1.am.mk, Zpz_sc02957.1.g00010.1.am.mk, Zpz_sc02957.1.g00030.1.am.mk, Zpz_sc02969.1.g00060.1.sm.mk, Zpz_sc02972.1.g00040.1.am.mk, Zpz_sc02978.1.g00020.1.sm.mkhc, Zpz_sc02980.1.g00070.1.am.mk, Zpz_sc03000.1.g00020.1.am.mkhc, Zpz_sc03007.1.g00080.1.am.mk, Zpz_sc03013.1.g00070.1.am.mk, Zpz_sc03014.1.g00010.1.am.mk, Zpz_sc03014.1.g00060.1.am.mk, Zpz_sc03016.1.g00090.1.am.mk, Zpz_sc03024.1.g00040.1.am.mk, Zpz_sc03024.1.g00080.1.am.mk, Zpz_sc03036.1.g00010.1.sm.mk, Zpz_sc03036.1.g00030.1.sm.mk,
Zpz_sc03047.1.g00050.1.am.mkhc, Zpz_sc03053.1.g00030.1.am.mk, Zpz_sc03061.1.g00030.1.am.mk, Zpz_sc03065.1.g00020.1.sm.mkhc, Zpz_sc03066.1.g00030.1.am.mkhc, Zpz_sc03077.1.g00020.1.am.mk, Zpz_sc03077.1.g00050.1.am.mk, Zpz_sc03083.1.g00100.1.am.mk, Zpz_sc03089.1.g00050.1.sm.mkhc, Zpz_sc03125.1.g00040.1.sm.mkhc, Zpz_sc03126.1.g00010.1.sm.mk, Zpz_sc03150.1.g00010.1.sm.mkhc, Zpz_sc03153.1.g00050.1.am.mk, Zpz_sc03162.1.g00020.1.sm.mk, Zpz_sc03163.1.g00010.1.am.mk, Zpz_sc03189.1.g00060.1.am.mk, Zpz_sc03213.1.g00020.1.am.mk, Zpz_sc03214.1.g00050.1.sm.mkhc, Zpz_sc03221.1.g00040.1.am.mk, Zpz_sc03224.1.g00040.1.am.mk, Zpz_sc03232.1.g00010.1.sm.mkhc, Zpz_sc03237.1.g00030.1.am.mk, Zpz_sc03244.1.g00040.1.am.mk, Zpz_sc03258.1.g00050.1.sm.mkhc, Zpz_sc03266.1.g00020.1.sm.mk,
Zpz_sc03273.1.g00040.1.am.mk, Zpz_sc03282.1.g00080.1.sm.mk, Zpz_sc03288.1.g00040.1.sm.mkhc, Zpz_sc03296.1.g00010.1.am.mk, Zpz_sc03311.1.g00010.1.am.mk, Zpz_sc03319.1.g00020.1.am.mk, Zpz_sc03319.1.g00030.1.sm.mk, Zpz_sc03326.1.g00040.1.am.mk, Zpz_sc03330.1.g00060.1.sm.mkhc, Zpz_sc03332.1.g00030.1.sm.mkhc, Zpz_sc03339.1.g00060.1.am.mkhc, Zpz_sc03347.1.g00030.1.sm.mkhc, Zpz_sc03348.1.g00050.1.am.mk, Zpz_sc03389.1.g00060.1.sm.mkhc, Zpz_sc03398.1.g00010.1.am.mk, Zpz_sc03406.1.g00010.1.am.mk, Zpz_sc03414.1.g00060.1.am.mk, Zpz_sc03440.1.g00040.1.am.mk, Zpz_sc03445.1.g00010.1.am.mk, Zpz_sc03447.1.g00010.1.am.mk, Zpz_sc03451.1.g00040.1.am.mk, Zpz_sc03485.1.g00040.1.am.mk, Zpz_sc03490.1.g00030.1.am.mk, Zpz_sc03493.1.g00040.1.am.mk, Zpz_sc03498.1.g00030.1.am.mk,
Zpz_sc03506.1.g00030.1.sm.mk, Zpz_sc03510.1.g00030.1.am.mk, Zpz_sc03526.1.g00090.1.am.mk, Zpz_sc03543.1.g00050.1.am.mk, Zpz_sc03555.1.g00030.1.sm.mk, Zpz_sc03560.1.g00010.1.sm.mkhc, Zpz_sc03575.1.g00010.1.am.mk, Zpz_sc03585.1.g00070.1.am.mk, Zpz_sc03591.1.g00050.1.am.mk, Zpz_sc03593.1.g00060.1.sm.mkhc, Zpz_sc03594.1.g00020.1.sm.mkhc, Zpz_sc03595.1.g00030.1.am.mk, Zpz_sc03599.1.g00020.1.sm.mkhc, Zpz_sc03613.1.g00040.1.am.mk, Zpz_sc03622.1.g00040.1.sm.mk, Zpz_sc03622.1.g00050.1.sm.mk, Zpz_sc03705.1.g00010.1.sm.mk, Zpz_sc03719.1.g00040.1.am.mk, Zpz_sc03727.1.g00030.1.am.mk, Zpz_sc03755.1.g00050.1.sm.mk, Zpz_sc03758.1.g00010.1.am.mk, Zpz_sc03760.1.g00040.1.sm.mk, Zpz_sc03793.1.g00020.1.am.mkhc, Zpz_sc03804.1.g00030.1.am.mk, Zpz_sc03825.1.g00030.1.am.mkhc,
Zpz_sc03838.1.g00010.1.am.mk, Zpz_sc03840.1.g00040.1.sm.mkhc, Zpz_sc03840.1.g00050.1.am.mk, Zpz_sc03852.1.g00020.1.sm.mkhc, Zpz_sc03855.1.g00010.1.am.mk, Zpz_sc03859.1.g00010.1.am.mk, Zpz_sc03864.1.g00050.1.sm.mkhc, Zpz_sc03880.1.g00010.1.am.mk, Zpz_sc03882.1.g00040.1.am.mk, Zpz_sc03888.1.g00010.1.am.mk, Zpz_sc03898.1.g00010.1.am.mk, Zpz_sc03909.1.g00030.1.sm.mk, Zpz_sc03910.1.g00020.1.am.mk, Zpz_sc03918.1.g00030.1.sm.mk, Zpz_sc03932.1.g00040.1.am.mk, Zpz_sc03940.1.g00010.1.am.mk, Zpz_sc03950.1.g00030.1.am.mk, Zpz_sc03952.1.g00030.1.am.mk, Zpz_sc03966.1.g00030.1.am.mk, Zpz_sc03967.1.g00010.1.am.mk, Zpz_sc03990.1.g00010.1.am.mk, Zpz_sc03992.1.g00060.1.am.mk, Zpz_sc03997.1.g00010.1.am.mk, Zpz_sc04004.1.g00030.1.sm.mkhc, Zpz_sc04054.1.g00020.1.am.mk,
Zpz_sc04066.1.g00010.1.es.mkhc, Zpz_sc04095.1.g00010.1.am.mk, Zpz_sc04107.1.g00020.1.am.mk, Zpz_sc04129.1.g00030.1.sm.mk, Zpz_sc04144.1.g00030.1.sm.mk, Zpz_sc04158.1.g00020.1.am.mk, Zpz_sc04163.1.g00050.1.sm.mkhc, Zpz_sc04170.1.g00040.1.am.mk, Zpz_sc04178.1.g00020.1.am.mk, Zpz_sc04186.1.g00030.1.sm.mk, Zpz_sc04199.1.g00020.1.am.mk, Zpz_sc04242.1.g00030.1.am.mk, Zpz_sc04269.1.g00020.1.am.mk, Zpz_sc04296.1.g00010.1.sm.mk, Zpz_sc04304.1.g00030.1.am.mkhc, Zpz_sc04314.1.g00040.1.am.mk, Zpz_sc04347.1.g00030.1.am.mk, Zpz_sc04373.1.g00010.1.sm.mkhc, Zpz_sc04374.1.g00010.1.am.mk, Zpz_sc04386.1.g00050.1.am.mk, Zpz_sc04387.1.g00030.1.am.mk, Zpz_sc04427.1.g00010.1.sm.mk, Zpz_sc04515.1.g00060.1.sm.mk, Zpz_sc04516.1.g00020.1.am.mk, Zpz_sc04526.1.g00010.1.am.mk,
Zpz_sc04538.1.g00040.1.sm.mk, Zpz_sc04585.1.g00010.1.am.mk, Zpz_sc04632.1.g00040.1.sm.mkhc, Zpz_sc04639.1.g00070.1.am.mkhc, Zpz_sc04652.1.g00020.1.sm.mkhc, Zpz_sc04689.1.g00030.1.sm.mk, Zpz_sc04707.1.g00020.1.am.mk, Zpz_sc04713.1.g00010.1.sm.mkhc, Zpz_sc04716.1.g00020.1.am.mk, Zpz_sc04718.1.g00050.1.am.mk, Zpz_sc04737.1.g00060.1.sm.mk, Zpz_sc04746.1.g00010.1.am.mk, Zpz_sc04803.1.g00010.1.am.mk, Zpz_sc04811.1.g00020.1.sm.mk, Zpz_sc04831.1.g00010.1.am.mk, Zpz_sc04842.1.g00010.1.am.mk, Zpz_sc04860.1.g00010.1.am.mk, Zpz_sc04860.1.g00030.1.sm.mk, Zpz_sc04861.1.g00010.1.am.mkhc, Zpz_sc04889.1.g00010.1.am.mk, Zpz_sc04914.1.g00010.1.am.mk, Zpz_sc04942.1.g00030.1.sm.mk, Zpz_sc04947.1.g00030.1.sm.mk, Zpz_sc04971.1.g00010.1.sm.mkhc, Zpz_sc04971.1.g00020.1.am.mk,
Zpz_sc05001.1.g00010.1.am.mk, Zpz_sc05054.1.g00020.1.am.mk, Zpz_sc05168.1.g00010.1.am.mk, Zpz_sc05195.1.g00020.1.sm.mk, Zpz_sc05195.1.g00060.1.am.mk, Zpz_sc05218.1.g00010.1.sm.mkhc, Zpz_sc05221.1.g00010.1.am.mk, Zpz_sc05229.1.g00010.1.am.mk, Zpz_sc05315.1.g00020.1.am.mk, Zpz_sc05378.1.g00020.1.am.mk, Zpz_sc05393.1.g00010.1.sm.mk, Zpz_sc05396.1.g00020.1.am.mk, Zpz_sc05438.1.g00030.1.sm.mk, Zpz_sc05452.1.g00010.1.am.mkhc, Zpz_sc05456.1.g00010.1.am.mk, Zpz_sc05477.1.g00010.1.am.mk, Zpz_sc05518.1.g00010.1.am.mk, Zpz_sc05571.1.g00010.1.am.mk, Zpz_sc05585.1.g00020.1.am.mk, Zpz_sc05593.1.g00010.1.am.mk, Zpz_sc05602.1.g00020.1.am.mk, Zpz_sc05632.1.g00010.1.sm.mkhc, Zpz_sc05640.1.g00020.1.am.mk, Zpz_sc05830.1.g00020.1.am.mk, Zpz_sc05830.1.g00030.1.am.mk,
Zpz_sc05873.1.g00020.1.sm.mk, Zpz_sc05979.1.g00010.1.am.mk, Zpz_sc06032.1.g00010.1.am.mk, Zpz_sc06081.1.g00010.1.sm.mkhc, Zpz_sc06086.1.g00010.1.am.mk, Zpz_sc06093.1.g00020.1.am.mk, Zpz_sc06151.1.g00010.1.sm.mkhc, Zpz_sc06224.1.g00010.1.am.mk, Zpz_sc06253.1.g00010.1.am.mk, Zpz_sc06370.1.g00010.1.am.mk, Zpz_sc06425.1.g00010.1.am.mk, Zpz_sc06430.1.g00010.1.am.mk, Zpz_sc06481.1.g00010.1.am.mkhc, Zpz_sc06510.1.g00010.1.am.mkhc, Zpz_sc06608.1.g00010.1.am.mk, Zpz_sc06621.1.g00010.1.am.mk, Zpz_sc06810.1.g00010.1.am.mk, Zpz_sc06869.1.g00010.1.am.mk, Zpz_sc06870.1.g00020.1.am.mk, Zpz_sc06939.1.g00010.1.es.mkhc, Zpz_sc07014.1.g00010.1.am.mk, Zpz_sc07075.1.g00010.1.am.mk, Zpz_sc07189.1.g00010.1.am.mk, Zpz_sc07448.1.g00020.1.am.mk, Zpz_sc07867.1.g00010.1.sm.mk,
Zpz_sc08861.1.g00010.1.am.mk, Zpz_sc09451.1.g00010.1.am.mk, Zpz_sc09720.1.g00010.1.am.mk
